A KEGG organism pathway
Organism: Corynebacterium amycolatum (Prokaryotes > Bacteria > Actinomycetota > Corynebacterium)
Projected from a reference pathway through KEGG orthologs, so not all of it need apply to this organism.

Reactions
2-(1,2-Epoxy-1,2-dihydrophenyl)acetyl-CoA <=> 2-Oxepin-2(3H)-ylideneacetyl-CoA (R09837, EC 5.3.3.18). Catalysed by 2-(1,2-epoxy-1,2-dihydrophenyl)acetyl-CoA isomerase: I6I65_04775.
3-Oxo-5,6-dehydrosuberyl-CoA => 5-Carboxy-2-pentenoyl-CoA. 3-Oxo-5,6-dehydrosuberyl-CoA + CoA <=> 5-Carboxy-2-pentenoyl-CoA + Acetyl-CoA (R09839, EC 2.3.1.223). Catalysed by 2-(1,2-epoxy-1,2-dihydrophenyl)acetyl-CoA isomerase: I6I65_04775.
5-Carboxy-2-pentenoyl-CoA => (3S)-3-Hydroxyadipyl-CoA. 5-Carboxy-2-pentenoyl-CoA + H2O <=> (3S)-3-Hydroxyadipyl-CoA (R06942, EC 4.2.1.17). Catalysed by enoyl-CoA hydratase: I6I65_06655.
(3S)-3-Hydroxyadipyl-CoA => 3-Oxoadipyl-CoA. (3S)-3-Hydroxyadipyl-CoA + NAD+ <=> 3-Oxoadipyl-CoA + NADH + H+ (R06941, EC 1.1.1.157). Catalysed by 3-hydroxybutyryl-CoA dehydrogenase: I6I65_04550.
Phenylpyruvate <=> L-Phenylalanine. L-Phenylalanine + 2-Oxoglutarate <=> Phenylpyruvate + L-Glutamate (R00694, EC 2.6.1.9). Catalysed by histidinol-phosphate aminotransferase: I6I65_03550, I6I65_04200, I6I65_08095.
2-Phenylacetamide => Phenylacetic acid. 2-Phenylacetamide + H2O <=> Phenylacetic acid + Ammonia (R02540, EC 3.5.1.4). Catalysed by amidase: I6I65_06275.

The pathway described above: Phenylalanine metabolism - Corynebacterium amycolatum
KEGG pathway camc00360
Class: Metabolism > Amino acid metabolism
